MapMan bin: Protein homeostasis > proteolysis > serine-type peptidase activities > mitochondrion Clp-type protease complex > chaperone component ClpX
Species: Musa acuminata
Database: MapMan bin assignment (PLAZA 5.0)
Identifier: 19.4.2.8.2
Parent bin: Protein homeostasis > proteolysis > serine-type peptidase activities > mitochondrion Clp-type protease complex

Genes assigned to this bin (4):
Ma06_g14090, Ma10_g11290, Ma10_g04260, Ma10_g16300
